Beta-ketoadipate pathway in Caballeronia mineralivorans PML1(12)

Class: Aromatic compound metabolism. Proteins placed by automatic annotation (unreviewed entries).

Sub-pathway: 5-oxo-4,5-dihydro-2-furylacetate from catechol
Step 1 of 3: catechol 1,2-dioxygenase (EC 1.13.11.1). Genes: EOS_17360 (A0A0J1CWX9)
  catechol + O2 = cis,cis-muconate + 2 H(+) [RHEA:23852]
Step 3 of 3: muconolactone Delta-isomerase (EC 5.3.3.4). Genes: EOS_06425 (A0A0J1D2T9)
  (S)-muconolactone = (4,5-dihydro-5-oxofuran-2-yl)-acetate [RHEA:12348]
